Organism: Candidatus Planktophila limnetica. Proteins placed by automatic annotation (unreviewed entries).

Sub-pathway: AMP from ADP
Step 1 of 1: adenylate kinase (EC 2.7.4.3). Genes: adk (PHILAsVB114_01310, A0A249LE96)
  AMP + ATP = 2 ADP [RHEA:12973]

Sub-pathway: AMP from adenine
Step 1 of 1: adenine phosphoribosyltransferase (EC 2.4.2.7). Genes: apt (PHILAsVB114_03430, A0A249LGZ6)
  AMP + diphosphate = 5-phospho-alpha-D-ribose 1-diphosphate + adenine [RHEA:16609]

Pathway: AMP biosynthesis via salvage pathway (purine metabolism) in Candidatus Planktophila limnetica.
